Target: Atxn1l
Organism: Rattus norvegicus (translated from human by orthology)
Identifier: D3ZBC4

Regulation collected from pathway and interaction resources:
Binding partners, no direction known: Atxn1 [HINT, Lit-BM-17; PMID 16121196, 16713569]; Ncor2 [HINT, Lit-BM-17; PMID 16121196, 21475249]; Rbpj [IntAct, Lit-BM-17; PMID 21475249]; Usp54 [HuRI, Lit-BM-17; PMID 16713569]